Root structure development

Organism: Avena sativa
Source: Plant Reactome R-ASA-9640032; GO: root development (GO:0048364)

Inferred computationally, by protein orthology, from the curated rice pathway; names of forms and residue numbers follow that pathway's proteins.

Part of: Vegetative structure development
Sub-pathways:
- Development of root hair
- Primary root development
- Crown root development
- Lateral root development
- Root elongation

Genes (sub-pathways included) (84): AVESA.00001b.r3.1Ag0000160, AVESA.00001b.r3.1Ag0001044, AVESA.00001b.r3.1Ag0001241, AVESA.00001b.r3.1Ag0002224, AVESA.00001b.r3.1Ag0002757, AVESA.00001b.r3.1Ag0003726, AVESA.00001b.r3.1Cg0000584, AVESA.00001b.r3.1Dg0000134, AVESA.00001b.r3.1Dg0001037, AVESA.00001b.r3.1Dg0001255, AVESA.00001b.r3.1Dg0002687, AVESA.00001b.r3.1Dg0003093, AVESA.00001b.r3.2Ag0000162, AVESA.00001b.r3.2Ag0000439, AVESA.00001b.r3.2Ag0000789, AVESA.00001b.r3.2Ag0001490, AVESA.00001b.r3.2Cg0000770, AVESA.00001b.r3.2Cg0001103, AVESA.00001b.r3.2Cg0002204, AVESA.00001b.r3.2Dg0001411, AVESA.00001b.r3.2Dg0002723, AVESA.00001b.r3.2Dg0002987, AVESA.00001b.r3.2Dg0003348, AVESA.00001b.r3.3Ag0000911, AVESA.00001b.r3.3Ag0000983, AVESA.00001b.r3.3Ag0002126, AVESA.00001b.r3.3Ag0002190, AVESA.00001b.r3.3Ag0002262, AVESA.00001b.r3.3Cg0001789, AVESA.00001b.r3.3Cg0001862, AVESA.00001b.r3.3Cg0002375, AVESA.00001b.r3.3Cg0002440, AVESA.00001b.r3.3Cg0002518, AVESA.00001b.r3.3Cg0002910, AVESA.00001b.r3.3Cg0003118, AVESA.00001b.r3.3Dg0000360, AVESA.00001b.r3.3Dg0000547, AVESA.00001b.r3.3Dg0001743, AVESA.00001b.r3.3Dg0001820, AVESA.00001b.r3.3Dg0002323, AVESA.00001b.r3.4Ag0000956, AVESA.00001b.r3.4Ag0001484, AVESA.00001b.r3.4Ag0003073, AVESA.00001b.r3.4Ag0003275, AVESA.00001b.r3.4Ag0003282, AVESA.00001b.r3.4Ag0003416, AVESA.00001b.r3.4Cg0003227, AVESA.00001b.r3.4Cg0003306, AVESA.00001b.r3.4Cg0003747, AVESA.00001b.r3.4Dg0001312, AVESA.00001b.r3.4Dg0001821, AVESA.00001b.r3.4Dg0002824, AVESA.00001b.r3.4Dg0002830, AVESA.00001b.r3.4Dg0002968, AVESA.00001b.r3.4Dg0003406, AVESA.00001b.r3.4Dg0003545, AVESA.00001b.r3.5Ag0000075, AVESA.00001b.r3.5Ag0000470, AVESA.00001b.r3.5Ag0000540, AVESA.00001b.r3.5Cg0003145, AVESA.00001b.r3.5Dg0000072, AVESA.00001b.r3.5Dg0000146, AVESA.00001b.r3.5Dg0002295, AVESA.00001b.r3.6Ag0000563, AVESA.00001b.r3.6Ag0001635, AVESA.00001b.r3.6Ag0001636, AVESA.00001b.r3.6Ag0001682, AVESA.00001b.r3.6Cg0000627, AVESA.00001b.r3.6Cg0000669, AVESA.00001b.r3.6Cg0001420, AVESA.00001b.r3.6Dg0000278, AVESA.00001b.r3.6Dg0001315, AVESA.00001b.r3.6Dg0001361, AVESA.00001b.r3.7Ag0000420, AVESA.00001b.r3.7Ag0000988, AVESA.00001b.r3.7Ag0002040, AVESA.00001b.r3.7Ag0002382, AVESA.00001b.r3.7Cg0001374, AVESA.00001b.r3.7Cg0002455, AVESA.00001b.r3.7Cg0002719, AVESA.00001b.r3.7Dg0001024, AVESA.00001b.r3.7Dg0001376, AVESA.00001b.r3.7Dg0003172, AVESA.00001b.r3.7Dg0003334